Pathway: Cyanoamino acid metabolism - Xenorhabdus bovienii CS03
KEGG pathway xbv00460
Organism: Xenorhabdus bovienii CS03 (Prokaryotes > Bacteria > Enterobacteria > Xenorhabdus)
Genes are placed on KEGG's reference pathway by orthology. The organism may not use every step.
Class: Metabolism > Metabolism of other amino acids

Reactions
- alpha-Aminopropiononitrile => Alanine. alpha-Aminopropiononitrile + 2 H2O <=> Alanine + Ammonia (R03542, EC 3.5.5.1). Catalysed by nitrilase: XBW1_2736.
- gamma-Amino-gamma-cyanobutanoate => Glutamate. gamma-Amino-gamma-cyanobutanoate + 2 H2O <=> Glutamate + Ammonia (R01887, EC 3.5.5.1). Catalysed by nitrilase: XBW1_2736.
- L-Aspartate => L-Asparagine. ATP + L-Aspartate + Ammonia <=> AMP + Diphosphate + L-Asparagine (R00483, EC 6.3.1.1). Catalysed by aspartate--ammonia ligase: asnA (XBW1_0037).
- L-Asparagine => L-Aspartate. L-Asparagine + H2O <=> L-Aspartate + Ammonia (R00485, EC 3.5.1.1). Catalysed by L-asparaginase: ansA (XBW1_2240), ansB (XBW1_3329).
- 3-Cyano-L-alanine => gamma-Glutamyl-beta-cyanoalanine. 3-Cyano-L-alanine + L-Glutamate <=> gamma-Glutamyl-beta-cyanoalanine + H2O (R03970, EC 2.3.2.2). Catalysed by gamma-glutamyltranspeptidase / glutathione hydrolase: ggt (XBW1_0985).
- 3-Aminopropiononitrile => gamma-Glutamyl-beta-aminopropiononitrile. 3-Aminopropiononitrile + L-Glutamate <=> gamma-Glutamyl-beta-aminopropiononitrile + H2O (R03971, EC 2.3.2.2). Catalysed by gamma-glutamyltranspeptidase / glutathione hydrolase: ggt.
- Glycine <=> L-Serine. 5,10-Methylenetetrahydrofolate + Glycine + H2O <=> Tetrahydrofolate + L-Serine (R00945, EC 2.1.2.1). Catalysed by glycine hydroxymethyltransferase: glyA (XBW1_1771).

Compounds on the reference map, across all species
Ammonia; Glycine; L-Aspartate; L-Serine; L-Phenylalanine; L-Tyrosine; L-Cysteine; L-Asparagine; L-Valine; Glutamate; L-Isoleucine; Formamide; Mandelonitrile; Prunasin; Hydrogen cyanide; Alanine; Linamarin; 3-Cyano-L-alanine; Acetone cyanohydrin; N-Hydroxy-L-tyrosine; (E)-2-Methylpropanal oxime; (S)-4-Hydroxymandelonitrile; (E)-4-Hydroxyphenylacetaldoxime; Dhurrin; 3-Aminopropiononitrile; gamma-Glutamyl-beta-cyanoalanine; alpha-Aminopropiononitrile; gamma-Amino-gamma-cyanobutanoate; gamma-Glutamyl-beta-aminopropiononitrile; Amygdalin; Lotaustralin; N,N-Dihydroxy-L-tyrosine; Phenylacetonitrile; (Z)-Phenylacetaldehyde oxime; (2R)-2-Hydroxy-2-methylbutanenitrile; (E)-2-Methylbutanal oxime; N-Hydroxy-L-phenylalanine; (E)-Phenylacetaldoxime; N,N-Dihydroxy-L-phenylalanine; N-Hydroxy-L-isoleucine; N,N-Dihydroxy-L-isoleucine; (Z)-2-Methylbutanal oxime; N-Hydroxy-L-valine; N,N-Dihydroxy-L-valine; (Z)-2-Methylpropanal oxime

Related pathways
- Alanine, aspartate and glutamate metabolism; Glycine, serine and threonine metabolism; Cysteine and methionine metabolism; Valine, leucine and isoleucine biosynthesis; Tyrosine metabolism; Phenylalanine metabolism; beta-Alanine metabolism; Selenocompound metabolism; D-Amino acid metabolism; Glutathione metabolism; Nitrogen metabolism
